Organism: Parvibaculum lavamentivorans DS-1, genome GCF_000017565.1 (Alphaproteobacteria); 9 of 12 orthologous groups of one pathway present.

- ModA, ABC-type molybdate transport system, periplasmic component (COG0725): PLAV_RS04265 (WP_012109710.1, 264 aa)
- ModB, ABC-type molybdate transport system, permease component (COG4149): PLAV_RS04260 (WP_245545219.1, 215 aa)
- MoaA, GTP 3',8-cyclase MoaA (COG2896; EC 4.1.99.22): PLAV_RS13700 (WP_012111626.1, 345 aa)
- MoaC, Molybdenum cofactor biosynthesis enzyme MoaC (COG0315; EC 4.6.1.17): PLAV_RS16150 (WP_012112108.1, 160 aa)
- MoaE, Molybdopterin synthase catalytic subunit MoaE (COG0314; EC 2.8.1.12): PLAV_RS11520 (WP_012111193.1, 146 aa)
- MoaD, Molybdopterin synthase sulfur carrier subunit MoaD (COG1977; EC 2.8.1.12): PLAV_RS11525 (WP_012111194.1, 83 aa)
- ThiF, Molybdopterin biosynthesis adenylyltransferase (COG0476; EC 2.7.7.80): PLAV_RS01635 (WP_011995232.1, 580 aa), PLAV_RS18495 (WP_012112505.1, 267 aa)
- MoeA, Molybdopterin Mo-transferase (COG0303; EC 2.10.1.1): PLAV_RS15005 (WP_012111879.1, 539 aa), PLAV_RS16155 (WP_012112109.1, 403 aa)
- MoaB, Molybdopterin adenylyltransferase MoaB/MogA (COG0521; EC 2.7.7.75): PLAV_RS03630 (WP_011995627.1, 179 aa)
Not found in this genome: ModC (COG4148), MobA (COG0746), MobB (COG1763)

Pathway or system: Molybdopterin biosynthesis.
